One subsystem of EMBL GEMs Thermovenabulum gondwanense R270, a genome-scale metabolic model of Thermovenabulum gondwanense R270: 18 reactions and 5 genes.
The model file names no subsystems; reactions are grouped by the subsystem or pathway that their identifiers have in BiGG, VMH, KEGG or MetaCyc, so a group may be only a fragment of its pathway.

reaction | equation | compartment | EC | gene rule | PMID
Chloride transport out via proton antiport (2:1) (periplasm) | H+ [cytosol] + 2 Chloride [periplasm] → 2 Chloride [cytosol] + H+ [periplasm] | several | - | - | -
Copper transport in via permease (no H+) | Cu2+ [periplasm] → Cu2+ [cytosol] | several | - | WP_068747260.1 or WP_068748367.1 | -
Magnesium (Mg+2) ABC transporter (ubtake, periplasm) | ATP [cytosol] + H2O [cytosol] + Magnesium [periplasm] → ADP [cytosol] + H+ [cytosol] + Magnesium [cytosol] + Phosphate [cytosol] | several | 3.6.3.2 | WP_068748619.1 | -
Molybdate transport via ABC system (periplasm) | ATP [cytosol] + H2O [cytosol] + Molybdate [periplasm] → ADP [cytosol] + H+ [cytosol] + Molybdate [cytosol] + Phosphate [cytosol] | several | 3.6.3.29 | - | -
Ammonia reversible transport (periplasm) | Ammonium [periplasm] ⇌ Ammonium [cytosol] | several | - | none (spontaneous) | -
Nickle (Ni+2) transport out via proton antiport (periplasm) | Nickel [cytosol] + H+ [periplasm] → H+ [cytosol] + Nickel [periplasm] | several | - | WP_068748782.1 | -
Sulfate transport via ABC system (periplasm) | ATP [cytosol] + H2O [cytosol] + Sulfate [periplasm] → ADP [cytosol] + H+ [cytosol] + Phosphate [cytosol] + Sulfate [cytosol] | several | 3.6.3.25 | - | -
Cadmium (Cd+2) transport out via proton antiport (periplasm) | Cadmium [cytosol] + H+ [periplasm] → H+ [cytosol] + Cadmium [periplasm] | several | - | WP_068748782.1 | -
Cadmium (+2) transport in via permease (no H+) | Cadmium [periplasm] → Cadmium [cytosol] | several | - | WP_068747260.1 or WP_068748367.1 | -
Cobalt (Co+2) transport out via proton antiport (periplasm) | Co2+ [cytosol] + H+ [periplasm] → H+ [cytosol] + Co2+ [periplasm] | several | - | WP_068748782.1 | -
Cobalt transport in via permease (no H+) | Co2+ [periplasm] → Co2+ [cytosol] | several | - | WP_068747260.1 or WP_068748367.1 | -
Iron (II) transport via ABC system (periplasm) | ATP [cytosol] + H2O [cytosol] + Fe2+ [periplasm] → ADP [cytosol] + Fe2+ [cytosol] + H+ [cytosol] + Phosphate [cytosol] | several | - | WP_068748926.1 | -
Iron (Fe+2) transport out via proton antiport (periplasm) | Fe2+ [cytosol] + H+ [periplasm] → H+ [cytosol] + Fe2+ [periplasm] | several | - | WP_068748782.1 | -
Iron (+2) transport in via permease (no H+) | Fe2+ [periplasm] → Fe2+ [cytosol] | several | - | WP_068747260.1 or WP_068748367.1 | -
Manganese (Mn+2) transport out via proton antiport (periplasm) | Mn2+ [cytosol] + H+ [periplasm] → H+ [cytosol] + Mn2+ [periplasm] | several | - | WP_068748782.1 | -
Manganese transport in via permease (no H+) | Mn2+ [periplasm] → Mn2+ [cytosol] | several | - | WP_068747260.1 or WP_068748367.1 | -
Zinc (Zn+2) transport out via proton antiport (periplasm) | Zinc [cytosol] + H+ [periplasm] → H+ [cytosol] + Zinc [periplasm] | several | - | WP_068748782.1 | -
Zinc transport in via permease (no H+) | Zinc [periplasm] → Zinc [cytosol] | several | - | WP_068747260.1 or WP_068748367.1 | -

Subsystem: Inorganic Ion Transport and Metabolism